Organism: Lotus japonicus
Source: MapMan bin assignment (PLAZA 5.0)

Genes assigned to this bin (1):
- Lj2g0000147

MapMan bin: Chromatin organisation > nucleosome remodeling > ETL1 chromatin remodeling complex > ATPase component Etl1
Identifier: 12.4.6.1
Parent bin: Chromatin organisation > nucleosome remodeling > ETL1 chromatin remodeling complex
